Pathway: Naphthalene degradation - Dermabacter jinjuensis
KEGG pathway djj00626
Organism: Dermabacter jinjuensis (Prokaryotes > Bacteria > Actinomycetota > Dermabacter)
Genes are placed on KEGG's reference pathway by orthology. The organism may not use every step.
Class: Metabolism > Xenobiotics biodegradation and metabolism

## Reactions
- 1-Hydroxymethylnaphthalene => 1-Naphthaldehyde. 1-Hydroxymethylnaphthalene + NAD+ <=> 1-Naphthaldehyde + NADH + H+ (R06917, EC 1.1.1.1). Catalysed by acetaldehyde dehydrogenase / alcohol dehydrogenase: COP05_08290.
- (2-Naphthyl)methanol => 2-Naphthaldehyde. (2-Naphthyl)methanol + NAD+ <=> 2-Naphthaldehyde + NADH + H+ (R06927, EC 1.1.1.1). Catalysed by acetaldehyde dehydrogenase / alcohol dehydrogenase: COP05_08290.
